# Lysine degradation - Flavobacterium oryzagri
KEGG pathway flk00310
Organism: Flavobacterium oryzagri (Prokaryotes > Bacteria > Bacteroidota > Flavobacterium)
Derived from the reference map by orthology, which does not show that the pathway is active here.
Only part of this genome's gene assignments is listed here.
Class: Metabolism > Amino acid metabolism

## Reactions
  [Dihydrolipoyllysine-residue succinyltransferase] S-glutaryldihydrolipoyllysine => Glutaryl-CoA. Glutaryl-CoA + Enzyme N6-(dihydrolipoyl)lysine <=> CoA + [Dihydrolipoyllysine-residue succinyltransferase] S-glutaryldihydrolipoyllysine (R02571, EC 2.3.1.61). Catalysed by 2-oxoglutarate dehydrogenase E2 component (dihydrolipoamide succinyltransferase): odhB (SCB73_08045).
  Enzyme N6-(dihydrolipoyl)lysine => Enzyme N6-(lipoyl)lysine. Enzyme N6-(dihydrolipoyl)lysine + NAD+ <=> Enzyme N6-(lipoyl)lysine + NADH + H+ (R07618, EC 1.8.1.4). Catalysed by dihydrolipoyl dehydrogenase: lpdA (SCB73_12215), lpdA (SCB73_21135).
